L-homocysteine biosynthesis in Roseibium suaedae

Class: Amino-acid biosynthesis. Proteins placed by automatic annotation (unreviewed entries).

Sub-pathway: L-homocysteine from S-adenosyl-L-homocysteine
Step 1 of 1: adenosylhomocysteinase (EC 3.13.2.1). Genes: ahcY (SAMN05444272_0211, A0A1M6ZE74)
  S-adenosyl-L-homocysteine + H2O = L-homocysteine + adenosine [RHEA:21708]
